Organism: Triticum aestivum
Source: MapMan bin assignment (PLAZA 5.0)

Genes assigned to this bin (6):
LOC123132424, LOC123155916, LOC123149142, LOC123143996, LOC123164563, LOC123136504

MapMan bin: Cell cycle organisation > mitosis and meiosis > sister chromatid separation > meiosis II spindle orientation > regulatory protein (JASON)
Identifier: 13.3.4.6.1
Parent bin: Cell cycle organisation > mitosis and meiosis > sister chromatid separation > meiosis II spindle orientation
